Arginine and proline metabolism in Imhoffiella purpurea AK35
Subsystem of EMBL GEMs Imhoffiella purpurea AK35, a genome-scale metabolic model of Imhoffiella purpurea AK35. It holds 26 reactions and 21 genes.
The model file names no subsystems; reactions are grouped by the subsystem or pathway that their identifiers have in BiGG, VMH, KEGG or MetaCyc, so a group may be only a fragment of its pathway.

reaction | equation | compartment | EC | gene rule | PMID
ACODA: Acetylornithine deacetylase | N2-Acetyl-L-ornithine + H2O → Acetate + Ornithine | cytosol | 3.5.1.16 | WP_043749057.1 | -
OCBT: Ornithine carbamoyltransferase | Carbamoyl phosphate + Ornithine ⇌ L-Citrulline + H+ + Phosphate | cytosol | 2.1.3.3 | WP_043753815.1 | -
ARGSS: Argininosuccinate synthase | L-Aspartate + ATP + L-Citrulline → AMP + N(omega)-(L-Arginino)succinate + H+ + Diphosphate | cytosol | 6.3.4.5 | WP_043752257.1 | -
ARGSL: Argininosuccinate lyase | N(omega)-(L-Arginino)succinate ⇌ L-Arginine + Fumarate | cytosol | 4.3.2.1 | WP_043748993.1 | -
ARGDC: Arginine decarboxylase | L-Arginine + H+ → Agmatine + CO2 | cytosol | 4.1.1.19 | WP_043757954.1 | -
ADMDC: Adenosylmethionine decarboxylase | S-Adenosyl-L-methionine + H+ → S-Adenosylmethioninamine + CO2 | cytosol | 4.1.1.50 | - | -
SPMS: Spermidine synthase | S-Adenosylmethioninamine + Putrescine → 5-Methylthioadenosine + H+ + Spermidine | cytosol | 2.5.1.16 | - | -
MTAP: 5  methylthioadenosine phosphorylase | 5-Methylthioadenosine + Phosphate → Adenine + 5-Methylthio-5-deoxy-D-ribose 1-phosphate | cytosol | 2.4.2.28 | WP_043749360.1 | -
MTRI: 5-methylthioribose-1-phosphate isomerase | 5-Methylthio-5-deoxy-D-ribose 1-phosphate ⇌ 5-Methylthio-5-deoxy-D-ribulose 1-phosphate | cytosol | 5.3.1.23 | WP_043755218.1 | -
MDRPD: 5-Methylthio-5-deoxy-D-ribulose 1-phosphate dehydratase | 5-Methylthio-5-deoxy-D-ribulose 1-phosphate → H2O + 2,3-diketo-5-methylthio-1-phosphopentane | cytosol | 4.2.1.109 | - | -
DKMPPD3: 2,3-diketo-5-methylthio-1-phosphopentane degradation reaction | 3 H2O + 2 NAD+ + 2,3-diketo-5-methylthio-1-phosphopentane → Formate + 4 H+ + 2 NADH + Phosphate + 2-keto-4-methylthiobutyrate | cytosol | - | - | -
UNK3: 2-keto-4-methylthiobutyrate transamination | L-Glutamate + 2-keto-4-methylthiobutyrate → 2-Oxoglutarate + L-Methionine | cytosol | 2.6.1.5, 2.6.1.57 | WP_052348141.1 | -
ABTA: 4-aminobutyrate transaminase | 4-Aminobutanoate + 2-Oxoglutarate → L-Glutamate + Succinic semialdehyde | cytosol | 2.6.1.19 | WP_043753812.1 | -
ACGS: N-acetylglutamate synthase | Acetyl-CoA + L-Glutamate → N-Acetyl-L-glutamate + CoA + H+ | cytosol | 2.3.1.1 | WP_043752384.1 or WP_043753120.1 | -
ACGK: Acetylglutamate kinase | N-Acetyl-L-glutamate + ATP → N-Acetyl-L-glutamyl 5-phosphate + ADP | cytosol | 2.7.2.8 | WP_043748060.1 | -
AGPR: N-acetyl-g-glutamyl-phosphate reductase | N-Acetyl-L-glutamate 5-semialdehyde + NADP+ + Phosphate ⇌ N-Acetyl-L-glutamyl 5-phosphate + H+ + NADPH | cytosol | 1.2.1.38 | WP_043756205.1 | -
ACOTA: Acetylornithine transaminase | N2-Acetyl-L-ornithine + 2-Oxoglutarate ⇌ N-Acetyl-L-glutamate 5-semialdehyde + L-Glutamate | cytosol | 2.6.1.11 | WP_043753812.1 | -
GLU5K: Glutamate 5-kinase | ATP + L-Glutamate → ADP + L-Glutamate 5-phosphate | cytosol | 2.7.2.11 | WP_043752795.1 | -
G5SD: Glutamate-5-semialdehyde dehydrogenase | L-Glutamate 5-phosphate + H+ + NADPH → L-Glutamate 5-semialdehyde + NADP+ + Phosphate | cytosol | 1.2.1.41 | WP_043755344.1 | -
G5SADs: L-glutamate 5-semialdehyde dehydratase (spontaneous) | L-Glutamate 5-semialdehyde → 1-Pyrroline-5-carboxylate + H+ + H2O | cytosol | - | none (spontaneous) | -
P5CR: Pyrroline-5-carboxylate reductase | 1-Pyrroline-5-carboxylate + 2 H+ + NADPH → NADP+ + L-Proline | cytosol | 1.5.1.2 | WP_043751059.1 | -
SSALx: Succinate-semialdehyde dehydrogenase (NAD) | H2O + NAD+ + Succinic semialdehyde → 2 H+ + NADH + Succinate | cytosol | 1.2.1.24 | WP_043752594.1 | -
SSALy: Succinate-semialdehyde dehydrogenase (NADP) | H2O + NADP+ + Succinic semialdehyde → 2 H+ + NADPH + Succinate | cytosol | 1.2.1.79 | WP_043752594.1 | -
PTRCTA: Putrescine Transaminase | 2-Oxoglutarate + Putrescine → 4-Aminobutanal + L-Glutamate | cytosol | 2.6.1.82 | - | -
AMPTASEPG: Aminopeptidase (pro-gly) | H2O + L-Prolinylglycine → Glycine + L-Proline | cytosol | - | WP_043748488.1 or WP_043757070.1 | -
CBPS: Carbamoyl-phosphate synthase (glutamine-hydrolysing) | 2 ATP + L-Glutamine + H2O + Bicarbonate → 2 ADP + Carbamoyl phosphate + L-Glutamate + 2 H+ + Phosphate | cytosol | 6.3.5.5 | WP_043756302.1 or WP_081763569.1 or (WP_043756302.1 and WP_081763569.1) | -

Genes: WP_043753812.1, WP_043748060.1, WP_043752384.1, WP_043753120.1, WP_043749057.1, WP_043756205.1, WP_043748488.1, WP_043757070.1, WP_043757954.1, WP_043748993.1, WP_043752257.1, WP_043756302.1, WP_081763569.1, WP_043755344.1, WP_043752795.1, WP_043749360.1, WP_043755218.1, WP_043753815.1, WP_043751059.1, WP_043752594.1, WP_052348141.1